Organism: Schizosaccharomyces pombe

Inferred computationally, by protein orthology, from the curated human pathway; names of forms and residue numbers follow that pathway's proteins.

Steps (the source gives no order):

Reaction 1: Exocytosis of azurophil granule membrane proteins
Azurophil granule membrane proteins [azurophil granule membrane] => Azurophil granule membrane proteins [plasma membrane]
Where:
  Azurophil granule membrane proteins = any of wbp1, ost3(30-335), ACPP (SPBC4.06), Homologues of RAB3D, SURF4 (SPCC970.06)(1-269), sec9(1-258), vma3, scs2(1-249), mug89, Homologues of GAA, Homologues of ATP8A1
  Homologues of RAB3D = any of RAB3D (ypt4), RAB3D (ypt2)
  Homologues of GAA = any of gto2(70-952), agl1(70-952), gto1(70-952)
  Homologues of ATP8A1 = any of ATP8A1 (SPBC887.12), ATP8A1 (dnf1)
References, PMID: 8692836, 4238555, 8203473, 12183052, 8381838, 9446668, 2480351

Reaction 2: Exocytosis of tertiary granule membrane proteins
Tertiary granule membrane proteins [tertiary granule membrane] => Tertiary granule membrane proteins [plasma membrane]
Where:
  Tertiary granule membrane proteins = any of sec26, LAMTOR2 (SPBC1778.05c), Homologues of GAA, TMEM63A (SPAC2G11.09), KCNAB2 (SPCC965.06), ADAM8 (mde10), PLD1, Homologues of ATP8B4, ANO6 (pi030), vma3, agl1(1-2753), sec9(1-211), dlc2
  Homologues of ATP8B4 = any of ATP8B4 (SPBC887.12), ATP8B4 (dnf1)
References, PMID: 14613775, 23650620, 7535822

Reaction 3: Exocytosis of ficolin-rich granule lumen proteins
Ficolin-rich granule lumen proteins [ficolin-1-rich granule lumen] => Ficolin-rich granule lumen proteins [extracellular region]
Where:
  Ficolin-rich granule lumen proteins = any of VCP (cdc48), SRP14, PSMC3 (tbp1), PSMC2 (rpt1), rpn6, Homologues of PSMD12, rpn9, PSMD14 (rpn11), rpn1, rpn3, rpn7, rpn8, PFKL (pfk1), YPEL5 (SPAPJ691.02), IDH1 (idp1), kap95, CCT8, IMPDH1 (gua1), ACLY (SPBC1703.07), ACTR2 (arp2), arp10, arp1, arc5, MMTAG2 (SPAC6G10.10c), AMPD3 (ada1), pku70, DDX3X (ded1), ATG7, pmo25, Homologues of CALML5, ckb2, CAT (cta1), yps1(65-412), CDK13 (lsk1), Homologues of CAND1, ppi1(2-165), wis2(1-301), CDA (pcd1), PKM (pyk1), ALAD (hem2), dlc1, ptr1, Homologues of EEF1A1, EEF2 (eft201), gmf1, PGM1 (SPBC32F12.10), PGM2 (SPCC1840.05c), GPI (pgi1), Homologues of GYG1, ssa1(2-641), Homologues of HSPA6, Homologues of HSPA8, HSP90AB1 (swo1), HSP90AA1 (swo1), Homologues of HK3, nhp6(2-215), PNP (SPAC1805.16c), LTA4H (lap2), pup1(44-277), MAPK14 (sty1), pre8, pup2, pam1(29-241), NME2 (ndk1), tpx1(38-271)
  Homologues of PSMD12 = any of rpn501, rpn502
  Homologues of CALML5 = any of cam2, CALML5 (cam1)
  Homologues of CAND1 = any of knd1, CAND1 (SPBC1105.01)
  Homologues of EEF1A1 = any of EEF1A1 (tef102), EEF1A1 (tef103)
  Homologues of GYG1 = any of mug136, GYG1 (SPBC4C3.09), GYG1 (SPAC5H10.12c)
  Homologues of HSPA6 = any of ssa2(1-643), HSPA6 (ssz1), ssa1(1-643), HSPA6 (sks2)
  Homologues of HSPA8 = any of ssa2(2-646), HSPA8 (ssz1), ssa1(2-646), HSPA8 (sks2)
  Homologues of HK3 = any of HK3 (hxk2), HK3 (hxk1)
References, PMID: 23650620, 19741154

Reaction 4: Exocytosis of secretory granule lumen proteins
Secretory granule lumen proteins [secretory granule lumen] => Secretory granule lumen proteins [extracellular region]
Where:
  Secretory granule lumen proteins = any of PFKL (pfk1), rpn8, rpn7, rpn3, rpn1, PSMD14 (rpn11), rpn9, Homologues of PSMD12, rpn6, PSMC2 (rpt1), PSMC3 (tbp1), SRP14, VCP (cdc48), IDH1 (idp1), PDXK (SPCC18.10), CCT8, gdi1, rga5(1-1136), IMPDH1 (gua1), arp1, arc5, APRT (apt1), MMTAG2 (SPAC6G10.10c), AMPD3 (ada1), pku70, pku80, DDX3X (ded1), ATG7, pmo25, ckb2, CAT (cta1), Homologues of CAND1, ppi1(2-165), wis2(1-301), CDA (pcd1), PKM (pyk1), ALAD (hem2), dlc1, ptr1, Homologues of EEF1A1, EEF2 (eft201), gmf1, PGM2 (SPCC1840.05c), GPI (pgi1), Homologues of GYG1, Homologues of HSPA6, Homologues of HSPA8, HSP90AB1 (swo1), HSP90AA1 (swo1), Homologues of HK3, nhp6(2-215), PNP (SPAC1805.16c), pup1(44-277), MAPK14 (sty1), pre8, pup2, pam1(29-241), NME2 (ndk1), tpx1(38-271), Homologues of ARHGAP9
  Homologues of ARHGAP9 = any of rga3(1-750), rga4(1-750), rga7(1-750), rga2(1-750)
References, PMID: 14613775, 23650620, 8376598, 8381838

Reaction 5: Exocytosis of specific granule membrane proteins
Specific granule membrane proteins [specific granule membrane] => Specific granule membrane proteins [plasma membrane]
Where:
  Specific granule membrane proteins = any of AGPAT2 (SPAC1851.02), apm1, ANO6 (pi030), Homologues of ATP8A1, Homologues of ATP8B4, mug89, dsd1, PLD1, Homologues of PTPRJ, ADAM8 (mde10), ORMDL3 (SPBC119.09c), STK10 (ppk2), PGRMC1 (dap1), KCNAB2 (SPCC965.06), TMEM63A (SPAC2G11.09), vma8, LAMTOR2 (SPBC1778.05c), sec9(1-211)
  Homologues of PTPRJ = any of pyp1(36-1337), pyp2(36-1337), pyp3(36-1337)
References, PMID: 8123855, 23650620, 4106490, 9160655, 2480351

Reaction 6: Exocytosis of tertiary granule lumen proteins
Tertiary granule lumen proteins [tertiary granule lumen] => Tertiary granule lumen proteins [extracellular region]
Where:
  Tertiary granule lumen proteins = any of IDH1 (idp1), erf4, YPEL5 (SPAPJ691.02), NIT2 (SPAC26A3.11), gid5, ain1(1-2472), yps1(65-412), CDA (pcd1), PGM1 (SPBC32F12.10), LTA4H (lap2)
References, PMID: 14613775, 23650620, 7535822

Reaction 7: Exocytosis of secretory granule membrane proteins
Secretory granule membrane proteins [secretory granule membrane] => Secretory granule membrane proteins [plasma membrane]
Where:
  Secretory granule membrane proteins = any of apl3(1-939), sec26, ORMDL3 (SPBC119.09c), vph1(1-837), dil1, IGF2R (SPBC530.09c), Homologues of RAB9B, Homologues of IQGAP1, rng2(2-1575), RAB31 (ypt5), Homologues of RAB3A, RAB6A (ryh1), RAB7A (ypt7)(1-207), Homologues of RHOF, Homologues of RHOA, Homologues of PTPRC
  Homologues of RAB9B = any of RAB9B (ypt7), RAB9B (ypt71)
  Homologues of IQGAP1 = any of rng2(2-1657), IQGAP1 (SPBC17D1.07c)
  Homologues of RAB3A = any of RAB3A (ypt4), RAB3A (ypt2)
  Homologues of RHOF = any of RHOF (rho3), RHOF (rho1), RHOF (rho2), RHOF (rho4), RHOF (rho5)
  Homologues of RHOA = any of RHOA (rho3), RHOA (rho1), RHOA (rho2), RHOA (rho4), RHOA (rho5)
  Homologues of PTPRC = any of pyp1(26-1306), pyp2(26-1306), pyp3(26-1306)
References, PMID: 14613775, 23650620, 8376598, 8381838

Reaction 8: Exocytosis of azurophil granule lumen proteins
Azurophil granule lumen proteins [azurophil granule lumen] => Azurophil granule lumen proteins [extracellular region]
Where:
  Azurophil granule lumen proteins = any of ral2, rpn2, ACTR2 (arp2), CAP1, ARG1 (aru1), ARSA(19-444) (SPBPB10D8.02c), ARSA(448-507) (SPBPB10D8.02c), ACLY (SPBC1703.07), DYNC1H1 (dhc1), NPC2, ucp10, IMPDH1 (gua1), IST1, mis13, STK11IP (SPAC926.06c), rga5(1-1136), OxA-GALNS (SPBPB10D8.02c), cdb4, Homologues of PRKCD(1-329), Homologues of PRKCD(330-676), gdi1, CCT2, CCT8, bet5, TUBB4B (nda3), TUBB (nda3), TTR (SPCC285.04), VCP (cdc48), arp10
  OxA-GALNS (SPBPB10D8.02c): with L-3-oxoalanine (Ser) at 79
  Homologues of PRKCD(1-329) = any of PRKCD(1-329) (pck1), PRKCD(1-329) (pck2)
  Homologues of PRKCD(330-676) = any of PRKCD(330-676) (pck1), PRKCD(330-676) (pck2)
References, PMID: 23066164, 8692836, 4238555, 8203473, 12183052, 8381838, 9446668, 2480351

Reaction 9: Exocytosis of ficolin-rich granule membrane proteins
Ficolin-rich granule membrane proteins [ficolin-1-rich granule membrane] => Ficolin-rich granule membrane proteins [plasma membrane]
Where:
  Ficolin-rich granule membrane proteins = any of apl3(1-939), Homologues of GAA, sec26, ADAM8 (mde10), vma3, agl1(1-2753), vph1(1-837), dil1, ENPP4 (SPBC725.05c), Homologues of RHOA, dlc2
References, PMID: 23650620, 19741154

Reaction 10: Exocytosis of specific granule lumen proteins
Specific granule lumen proteins [specific granule lumen] => Specific granule lumen proteins [extracellular region]
Where:
  Specific granule lumen proteins = any of ain1(1-2472), gid5, kap95, NIT2 (SPAC26A3.11), PDXK (SPCC18.10), ARG1 (aru1), yps1(65-412)
References, PMID: 8123855, 23650620, 4106490, 9160655, 2480351

Participating genes (152): SPAC1805.16c, SPAC1851.02, SPAC26A3.11, SPAC2G11.09, SPAC5H10.12c, SPAC6G10.10c, SPAC926.06c, SPAPJ691.02, SPBC1105.01, SPBC119.09c, SPBC1703.07, SPBC1778.05c, SPBC17D1.07c, SPBC32F12.10, SPBC4.06, SPBC4C3.09, SPBC530.09c, SPBC725.05c, SPBC887.12, SPBPB10D8.02c, SPCC18.10, SPCC1840.05c, SPCC285.04, SPCC965.06, SPCC970.06, ada1, agl1, ain1, apl3, apm1, apt1, arc5, arp1, arp10, arp2, aru1, atg7, bet5, cam1, cam2, cap1, cct2, cct8, cdb4, cdc48, ckb2, cta1, dap1, ded1, dhc1, dil1, dlc1, dlc2, dnf1, dsd1, eft201, erf4, gdi1, gid5, gmf1, gto1, gto2, gua1, hem2, hxk1, hxk2, idp1, ist1, kap95, knd1, lap2, lsk1, mde10, mis13, mug136, mug89, nda3, ndk1, nhp6, npc2, ost3, pam1, pcd1, pck1, pck2, pfk1, pgi1, pi030, pku70, pku80, pld1, pmo25, ppi1, ppk2, pre8, ptr1, pup1, pup2, pyk1, pyp1, pyp2, pyp3, ral2, rga2, rga3, rga4, rga5, rga7, rho1, rho2, rho3, rho4, rho5, rng2, rpn1, rpn11, rpn2, rpn3, rpn501, rpn502, rpn6, rpn7, rpn8, rpn9, rpt1, ryh1, scs2, sec26, sec9, sks2, srp14, ssa1, ssa2, ssz1, sty1, swo1, tbp1, tef102, tef103, tpx1, ucp10, vma3, vma8, vph1, wbp1, wis2, yps1, ypt2, ypt4, ypt5, ypt7, ypt71

These steps make up the pathway: Neutrophil degranulation
Reactome R-SPO-6798695; GO: neutrophil degranulation (GO:0043312)

Parent pathway: Innate Immune System

References, PMID: 8692836, 1378856, 20338884, 23650620, 17627888